One subsystem of EMBL GEMs Leucobacter chironomi DSM 19883, a genome-scale metabolic model of Leucobacter chironomi DSM 19883: 8 reactions and 3 genes.
The model file names no subsystems; reactions are grouped by the subsystem or pathway that their identifiers have in BiGG, VMH, KEGG or MetaCyc, so a group may be only a fragment of its pathway.

reaction | equation | compartment | EC | gene rule | PMID
Aldehyde dehydrogenase  propanal  NAD | H2O + NAD+ + Propanal → 2 H+ + NADH + Propionate (n-C3:0) | cytosol | - | WP_024357509.1 | -
Aldehyde dehydrogenase  aminoacetaldehyde  NAD | H2O + NAD+ + Aminoacetaldehyde → Glycine + H+ + NADH | cytosol | - | WP_024357509.1 | -
Aldehyde dehydrogenase  hexanal  NAD | H2O + NAD+ + Hexanal → 2 H+ + Hexanoate (n-C6:0) + NADH | cytosol | 1.2.1.3, 1.2.1.36, 1.2.1.48 | WP_024357509.1 | -
Arabinose reductase | L-Arabinose + H+ + NADPH ⇌ NADP+ + L Arabinitol | cytosol | 1.1.1.2, 1.1.1.21 | WP_024356191.1 | -
FORAMD | H2O + Formamide → Formate + Ammonium | cytosol | 3.5.1.49 | WP_024356119.1 | -
Methyl cis aconitase | 2-Methylcitrate ⇌ Methylisocitrate | cytosol | - | - | -
B phosphoglucomutase | Beta D glucose 6 phosphate ⇌ Beta D Glucose 1 phosphate | cytosol | 5.4.2.6 | - | -
Succinate dehydrogenase | FADH2 [cytosol] + 2 H+ [extracellular space] + Menaquinone 7 [cytosol] → FAD [cytosol] + 2 H+ [cytosol] + Menaquinol 7 [cytosol] | several | - | - | -

Genes: WP_024357509.1, WP_024356191.1, WP_024356119.1

Subsystem: Carbohydrates and related molecules